Organism: Dyella choica. Proteins placed by automatic annotation (unreviewed entries).

Sub-pathway: ppGpp from GDP
Step 1 of 1: guanosine-3',5'-bis(diphosphate) 3'-diphosphatase (EC 3.1.7.2). Genes: EKH80_13120 (A0A432M4S4)
  guanosine 3',5'-bis(diphosphate) + H2O = GDP + diphosphate + H(+) [RHEA:14253]

Pathway: ppGpp biosynthesis (purine metabolism) in Dyella choica.
